One subsystem of Gut microbiome atlas model msp_0424, a genome-scale metabolic model of unclassified Christensenellaceae-Catabacteriaceae (metagenomic species pangenome msp_0424): 13 reactions.
The model file names no subsystems; reactions are grouped by the subsystem or pathway that their identifiers have in BiGG, VMH, KEGG or MetaCyc, so a group may be only a fragment of its pathway.

1. (R)-2-Methyl-3-oxopropanoyl-CoA CoA-carbonylmutase, EC 5.4.99.2
   L-methylmalonyl-CoA <-> Succinyl-CoA  (cytosol)

2. L-Leucine:2-oxoglutarate aminotransferase, EC 2.6.1.42, 2.6.1.6, 2.6.1.67
   2-Oxoglutarate + L-Leucine <-> L-Glutamate + 4MOP  (cytosol)

3. L-Valine:2-oxoglutarate aminotransferase, EC 2.6.1.42, 2.6.1.6
   2-Oxoglutarate + L-Valine <-> L-Glutamate + 3-Methyl-2-oxobutanoate  (cytosol)

4. L-Isoleucine:2-oxoglutarate aminotransferase, EC 2.6.1.42
   2-Oxoglutarate + L-Isoleucine <-> L-Glutamate + 3MOP  (cytosol)

5. rxn07434, EC 1.2.4.4
   TPP + H+ + 3MOP -> CO2 + 2-Methyl-1-hydroxybutyl-TPP  (cytosol)

6. rxn07435, EC 1.2.4.4
   Lipoamide + 2-Methyl-1-hydroxybutyl-TPP -> TPP + S-(2-Methylbutanoyl)-dihydrolipoamide-E  (cytosol)

7. rxn07430, EC 1.2.4.4
   TPP + H+ + 3-Methyl-2-oxobutanoate -> CO2 + 2-Methyl-1-hydroxypropyl-TPP  (cytosol)

8. rxn07431, EC 1.2.4.4
   Lipoamide + 2-Methyl-1-hydroxypropyl-TPP -> TPP + S-(2-Methylpropionyl)-dihydrolipoamide  (cytosol)

9. rxn07432, EC 1.2.4.4
   TPP + H+ + 4MOP -> CO2 + 3-Methyl-1-hydroxybutyl-TPP  (cytosol)

10. rxn07433, EC 1.2.4.4
   Lipoamide + 3-Methyl-1-hydroxybutyl-TPP -> TPP + S-(3-Methylbutanoyl)-dihydrolipoamide-E  (cytosol)

11. Propanoyl-CoA:carbon-dioxide ligase (ADP-forming), EC 6.4.1.3
   ATP + Propionyl-CoA + H2CO3 -> ADP + Phosphate + H+ + D-methylmalonyl-CoA  (cytosol)

12. (R)-2-Methyl-3-oxopropanoyl-CoA 2-epimerase, EC 5.1.99.1
   L-methylmalonyl-CoA <-> D-methylmalonyl-CoA  (cytosol)

13. (S)-Methylmalonate semialdehyde:NAD+ oxidoreductase, EC 1.2.1.3
   H2O + NAD + 3-Oxo-2-methylpropanoate -> NADH + 2 H+ + Methylmalonate  (cytosol)

Subsystem: Valine, leucine and isoleucine degradation